A KEGG organism pathway
Organism: Cutibacterium avidum (Prokaryotes > Bacteria > Actinomycetota > Cutibacterium)
Projected from a reference pathway through KEGG orthologs, so not all of it need apply to this organism.

[Reaction sequence 1]
1. D-Fructose 6-phosphate <=> D-Mannose 6-phosphate. D-Mannose 6-phosphate <=> D-Fructose 6-phosphate (R00772, EC 5.3.1.8). Catalysed by mannose-6-phosphate isomerase: PALO_08420, PALO_10505.
2. D-Mannose 6-phosphate <=> D-Mannose 1-phosphate (R01818, EC 5.4.2.8). Catalysed by phosphomannomutase: PALO_02350.
3. D-Mannose 1-phosphate => GDP-mannose. GTP + D-Mannose 1-phosphate <=> Diphosphate + GDP-mannose (R00885, EC 2.7.7.13). Catalysed by mannose-1-phosphate guanylyltransferase: PALO_02465.

[Further reactions]
* D-Fructose => D-Fructose 6-phosphate. ATP + D-Fructose <=> ADP + D-Fructose 6-phosphate (R00760, EC 2.7.1.4). Catalysed by fructokinase: PALO_10975.
* D-Fructose 6-phosphate => D-Fructose 1,6-bisphosphate. ATP + D-Fructose 6-phosphate <=> ADP + D-Fructose 1,6-bisphosphate (R00756, EC 2.7.1.11). Catalysed by 6-phosphofructokinase 1: PALO_10965; 6-phosphofructokinase 2: PALO_09915; ATP-dependent phosphofructokinase / diphosphate-dependent phosphofructokinase: PALO_10155.
* D-Fructose 6-phosphate <=> D-Fructose 1,6-bisphosphate. Diphosphate + D-Fructose 6-phosphate <=> Orthophosphate + D-Fructose 1,6-bisphosphate (R00764, EC 2.7.1.90). Catalysed by diphosphate-dependent phosphofructokinase: PALO_05490; ATP-dependent phosphofructokinase / diphosphate-dependent phosphofructokinase: PALO_10155.
* D-Fructose 1,6-bisphosphate <=> D-Glyceraldehyde 3-phosphate. D-Fructose 1,6-bisphosphate <=> Glycerone phosphate + D-Glyceraldehyde 3-phosphate (R01068, EC 4.1.2.13). Catalysed by fructose-bisphosphate aldolase, class I: PALO_00880; fructose-bisphosphate aldolase, class II: PALO_00945.
* D-Glyceraldehyde 3-phosphate <=> Glycerone phosphate (R01015, EC 5.3.1.1). Catalysed by triosephosphate isomerase (TIM): tpiA (PALO_06805).
* D-Fructose 1-phosphate <=> Glycerone phosphate + D-Glyceraldehyde (R02568, EC 4.1.2.13). Catalysed by fructose-bisphosphate aldolase, class I: PALO_00880; fructose-bisphosphate aldolase, class II: PALO_00945.
* D-Fructose => D-Fructose 1-phosphate. Protein N(pi)-phospho-L-histidine + D-Fructose <=> Protein histidine + D-Fructose 1-phosphate (R03232, EC 2.7.1.202). Catalysed by fructose PTS system EIIA component: PALO_11160; fructose PTS system EIIBC or EIIC component: PALO_09920.
* D-Sorbitol <=> D-Fructose. D-Sorbitol + NAD+ <=> D-Fructose + NADH + H+ (R00875, EC 1.1.1.14). Catalysed by L-iditol 2-dehydrogenase: PALO_07680.
* D-Sorbitol => Sorbitol 6-phosphate. Protein N(pi)-phospho-L-histidine + D-Sorbitol <=> Protein histidine + Sorbitol 6-phosphate (R05820, EC 2.7.1.198). Catalysed by glucitol/sorbitol PTS system EIIA component: PALO_08785.
* D-Allose 6-phosphate <=> D-Allulose 6-phosphate (R09030, EC 5.3.1.6). Catalysed by ribose 5-phosphate isomerase B: PALO_10675, PALO_03065.

Name of this pathway: Fructose and mannose metabolism - Cutibacterium avidum
KEGG pathway pra00051
Class: Metabolism > Carbohydrate metabolism

[Modules complete in this genome]
* GDP-Man biosynthesis, Fru-6P => GDP-Man (M01000)
